Thyroid hormone biosynthesis in Rhinoptilus africanus

Class: Hormone biosynthesis. Proteins placed by automatic annotation (unreviewed entries).

Member: NAD(P)H oxidase (H2O2-forming) (EC 1.6.3.1). Genes: Duox2 (RHIAFR_R06202, A0A7L1IZ05)
  NADH + O2 + H(+) = H2O2 + NAD(+) [RHEA:11264]
  NADPH + O2 + H(+) = H2O2 + NADP(+) [RHEA:11260]
Member: iodide peroxidase (EC 1.11.1.8). Genes: Tpo (RHIAFR_R12650, A0A7L1I934)
  [thyroglobulin]-L-tyrosine + iodide + H2O2 + H(+) = [thyroglobulin]-3-iodo-L-tyrosine + 2 H2O [RHEA:48956]
  2 [thyroglobulin]-3,5-diiodo-L-tyrosine + H2O2 = [thyroglobulin]-L-thyroxine + [thyroglobulin]-dehydroalanine + 2 H2O [RHEA:48964]
  [thyroglobulin]-3-iodo-L-tyrosine + [thyroglobulin]-3,5-diiodo-L-tyrosine + H2O2 = [thyroglobulin]-3,3',5-triiodo-L-thyronine + [thyroglobulin]-dehydroalanine + 2 H2O [RHEA:48968]
  2 iodide + H2O2 + 2 H(+) = diiodine + 2 H2O [RHEA:23336]
  [thyroglobulin]-3-iodo-L-tyrosine + iodide + H2O2 + H(+) = [thyroglobulin]-3,5-diiodo-L-tyrosine + 2 H2O [RHEA:48960]
